Hexose metabolism in Flavobacterium omnivorum

Class: Carbohydrate metabolism. Proteins placed by automatic annotation (unreviewed entries).

Member: aldose 1-epimerase (EC 5.1.3.3). Genes: SAMN04488062_103308 (A0A1G7YS48)
  alpha-D-glucose = beta-D-glucose [RHEA:10264]
